One subsystem of EMBL GEMs Labilibacter marinus Y11, a genome-scale metabolic model of Labilibacter marinus Y11: 6 reactions and 4 genes.
The model file names no subsystems; reactions are grouped by the subsystem or pathway that their identifiers have in BiGG, VMH, KEGG or MetaCyc, so a group may be only a fragment of its pathway.

- Acetyl-CoA + Decanoyl CoA ⇌ 3-Oxododecanoyl-CoA + Coenzyme A in the cytosol. Acetyl CoA C acyltransferase  decanoyl CoA (EC 2.3.1.16), no gene assigned.
- Acetyl-CoA + Dodecanoyl CoA n C120CoA ⇌ 3-Oxotetradecanoyl-CoA + Coenzyme A in the cytosol. Acetyl CoA C acyltransferase  dodecanoyl CoA, no gene assigned.
- O2 + 2 2-Methylbutanoyl-CoA → 2 H2O + 2 Trans-2-Methylbut-2-enoyl-CoA in the cytosol. Acyl CoA dehydrogenase  2 methylbutnoyl CoA (EC 1.3.99.2), encoded by WP_066629155.1.
- Nicotinamide adenine dinucleotide + Decanoyl CoA ⇌ Trans-Dec-2-enoyl-CoA + H+ + Nicotinamide adenine dinucleotide - reduced in the cytosol. Acyl CoA dehydrogenase  decanoyl CoA (EC 1.1.1, 1.3.99.3), encoded by WP_066628708.1.
- Nicotinamide adenine dinucleotide + Dodecanoyl CoA n C120CoA ⇌ H+ + Nicotinamide adenine dinucleotide - reduced + Trans Dodec 2 enoyl CoA in the cytosol. Acyl CoA dehydrogenase  dodecanoyl CoA, encoded by WP_066628708.1.
- Acetyl-CoA + 17 H+ + 6 Malonyl-CoA + 12 Nicotinamide adenine dinucleotide phosphate - reduced → 6 CO2 + 7 Coenzyme A + 5 H2O + 12 Nicotinamide adenine dinucleotide phosphate + Tetradecanoate (n-C14:0) in the cytosol. B-ketoacyl synthetase (n-C14:0) (EC 2.3.1.41), encoded by WP_066629968.1 and WP_066630828.1.

Subsystem: Lipids